Lipid metabolism > lipid droplet-associated activities > peroxygenase (CALEOSIN/CLO/PXG)
Ananas comosus, MapMan bin assignment (PLAZA 5.0)

Identifier: 5.9.3
Parent bin: Lipid metabolism > lipid droplet-associated activities

Genes assigned to this bin (6):
Aco002974, Aco013429, Aco013430, Aco013431, Aco028942, LOC109708137
